(R)-mevalonate biosynthesis in Scleropages formosus

Class: Metabolic intermediate biosynthesis. Proteins placed by automatic annotation (unreviewed entries).

Sub-pathway: (R)-mevalonate from acetyl-CoA
Step 2 of 3: hydroxymethylglutaryl-CoA synthase (EC 2.3.3.10). Genes: hmgcs1 (A0A8C9RE88)
  acetoacetyl-CoA + acetyl-CoA + H2O = (3S)-3-hydroxy-3-methylglutaryl-CoA + CoA + H(+) [RHEA:10188]
Step 3 of 3: hydroxymethylglutaryl-CoA reductase (NADPH) (EC 1.1.1.34). Genes: hmgcra (A0A8C9RSB5)
  (R)-mevalonate + 2 NADP(+) + CoA = (3S)-3-hydroxy-3-methylglutaryl-CoA + 2 NADPH + 2 H(+) [RHEA:15989]
